A KEGG organism pathway
Organism: Pantoea phytobeneficialis (Prokaryotes > Bacteria > Enterobacteria > Pantoea)
Projected from a reference pathway through KEGG orthologs, so not all of it need apply to this organism.

Reaction sequence 1:
1. L-Glutamate => L-Glutamyl-tRNA(Glu). tRNA(Glu) + L-Glutamate + ATP <=> L-Glutamyl-tRNA(Glu) + Diphosphate + AMP (R05578, EC 6.1.1.17). Catalysed by glutamyl-tRNA synthetase: CTZ24_14430.
2. L-Glutamyl-tRNA(Glu) => (S)-4-Amino-5-oxopentanoate. L-Glutamyl-tRNA(Glu) + NADPH + H+ <=> (S)-4-Amino-5-oxopentanoate + tRNA(Glu) + NADP+ (R04109, EC 1.2.1.70). Catalysed by glutamyl-tRNA reductase: CTZ24_16940.
3. (S)-4-Amino-5-oxopentanoate => 5-Aminolevulinate. 5-Aminolevulinate <=> (S)-4-Amino-5-oxopentanoate (R02272, EC 5.4.3.8). Catalysed by glutamate-1-semialdehyde 2,1-aminomutase: hemL (CTZ24_03815).
4. 5-Aminolevulinate => Porphobilinogen. 2 5-Aminolevulinate <=> Porphobilinogen + 2 H2O (R00036, EC 4.2.1.24). Catalysed by porphobilinogen synthase: CTZ24_19040.
5. Porphobilinogen => Hydroxymethylbilane. 4 Porphobilinogen + H2O <=> Hydroxymethylbilane + 4 Ammonia (R00084, EC 2.5.1.61). Catalysed by hydroxymethylbilane synthase: CTZ24_00850.
6. Hydroxymethylbilane => Uroporphyrinogen III. Hydroxymethylbilane <=> Uroporphyrinogen III + H2O (R03165, EC 4.2.1.75). Catalysed by uroporphyrinogen-III synthase: CTZ24_00845.
7. Uroporphyrinogen III => Coproporphyrinogen III. Uroporphyrinogen III <=> Coproporphyrinogen III + 4 CO2 (R03197, EC 4.1.1.37). Catalysed by uroporphyrinogen decarboxylase: CTZ24_01195.
8. Coproporphyrinogen III => Protoporphyrinogen IX. Coproporphyrinogen III + Oxygen <=> Protoporphyrinogen IX + 2 CO2 + 2 H2O (R03220, EC 1.3.3.3). Catalysed by coproporphyrinogen III oxidase: CTZ24_14285. Alternatively: Coproporphyrinogen III + 2 S-Adenosyl-L-methionine <=> Protoporphyrinogen IX + 2 CO2 + 2 L-Methionine + 2 5'-Deoxyadenosine (R06895, EC 1.3.98.3). Catalysed by oxygen-independent coproporphyrinogen III oxidase: hemN (CTZ24_20055).
9. Protoporphyrinogen IX => Protoporphyrin. Protoporphyrinogen IX + 3 Quinone <=> Protoporphyrin + 3 Hydroquinone (R09489, EC 1.3.5.3). Catalysed by menaquinone-dependent protoporphyrinogen oxidase: CTZ24_01060.
10. Protoporphyrin => Heme. Protoporphyrin + Fe2+ <=> Heme + 2 H+ (R00310, EC 4.98.1.1). Catalysed by protoporphyrin/coproporphyrin ferrochelatase: CTZ24_05100.

Reaction sequence 2:
1. L-Glutamyl-tRNA(Glu) => (S)-4-Amino-5-oxopentanoate. Reaction R04109 (CTZ24_16940), as in step 2 of reaction sequence 1.
2. (S)-4-Amino-5-oxopentanoate => 5-Aminolevulinate. Reaction R02272 (hemL), as in step 3 of reaction sequence 1.
3. 5-Aminolevulinate => Porphobilinogen. Reaction R00036 (CTZ24_19040), as in step 4 of reaction sequence 1.
4. Porphobilinogen => Hydroxymethylbilane. Reaction R00084 (CTZ24_00850), as in step 5 of reaction sequence 1.
5. Hydroxymethylbilane => Uroporphyrinogen III. Reaction R03165 (CTZ24_00845), as in step 6 of reaction sequence 1.
6. Uroporphyrinogen III => Precorrin 2. 2 S-Adenosyl-L-methionine + Uroporphyrinogen III <=> 2 S-Adenosyl-L-homocysteine + Precorrin 2 (R03194, EC 2.1.1.107). Catalysed by uroporphyrin-III C-methyltransferase / precorrin-2 dehydrogenase / sirohydrochlorin ferrochelatase: cobA (CTZ24_13060), cobA (CTZ24_18740); uroporphyrin-III C-methyltransferase: cobA (CTZ24_17060); uroporphyrin-III C-methyltransferase: CTZ24_00840.
7. Precorrin 2 => Sirohydrochlorin. Precorrin 2 + NAD+ <=> Sirohydrochlorin + NADH + H+ (R03947, EC 1.3.1.76). Catalysed by uroporphyrin-III C-methyltransferase / precorrin-2 dehydrogenase / sirohydrochlorin ferrochelatase: cobA.
8. Sirohydrochlorin => Siroheme. Siroheme + 2 H+ <=> Fe2+ + Sirohydrochlorin (R02864, EC 4.99.1.4). Catalysed by uroporphyrin-III C-methyltransferase / precorrin-2 dehydrogenase / sirohydrochlorin ferrochelatase: cobA.

Further reactions:
- Cob(II)yrinate a,c diamide => Adenosyl cobyrinate a,c diamide. 2 ATP + 2 Cob(II)yrinate a,c diamide + [Reduced NADPH---hemoprotein reductase] <=> 2 Triphosphate + 2 Adenosyl cobyrinate a,c diamide + [Oxidized NADPH---hemoprotein reductase] (R12184, EC 2.5.1.17). Catalysed by cob(I)alamin adenosyltransferase: cobO (CTZ24_10880).
- Coproporphyrin III => Fe-coproporphyrin III. Fe-coproporphyrin III + 2 H+ <=> Coproporphyrin III + Fe2+ (R11329, EC 4.99.1.9). Catalysed by protoporphyrin/coproporphyrin ferrochelatase: CTZ24_05100.
- Cob(I)yrinate a,c diamide => Adenosyl cobyrinate a,c diamide. Cob(I)yrinate a,c diamide + ATP <=> Adenosyl cobyrinate a,c diamide + Triphosphate (R05220, EC 2.5.1.17). Catalysed by cob(I)alamin adenosyltransferase: cobO.
- Uroporphyrinogen I => Coproporphyrinogen I. Uroporphyrinogen I <=> Coproporphyrinogen I + 4 CO2 (R04972, EC 4.1.1.37). Catalysed by uroporphyrinogen decarboxylase: CTZ24_01195.
- Fe2+ => Fe3+. Oxygen + 4 Fe2+ + 4 H+ <=> 4 Fe3+ + 2 H2O (R00078, EC 1.16.3.1). Catalysed by bacterioferritin: CTZ24_18550.
- Heme => Heme O. Heme + H2O + trans,trans-Farnesyl diphosphate <=> Heme O + Diphosphate (R07411, EC 2.5.1.141). Catalysed by heme o synthase: CTZ24_04835.
- Cob(I)alamin => Cobamide coenzyme. ATP + Cob(I)alamin <=> Triphosphate + Cobamide coenzyme (R01492, EC 2.5.1.17). Catalysed by cob(I)alamin adenosyltransferase: cobO.
- Cobinamide => Adenosyl cobinamide. ATP + Cobinamide <=> Triphosphate + Adenosyl cobinamide (R07268, EC 2.5.1.17). Catalysed by cob(I)alamin adenosyltransferase: cobO.

The pathway described above: Porphyrin metabolism - Pantoea phytobeneficialis
KEGG pathway ppho00860
Class: Metabolism > Metabolism of cofactors and vitamins

Modules complete in this genome:
- Heme biosynthesis, plants and bacteria, glutamate => heme (M00121)
- Siroheme biosynthesis, glutamyl-tRNA => siroheme (M00846)
